Organism: Metallosphaera tengchongensis. Proteins placed by automatic annotation (unreviewed entries).

Sub-pathway: (S)-tetrahydrodipicolinate from L-aspartate
Step 1 of 4: aspartate kinase (EC 2.7.2.4). Genes: GWK48_02105 (A0A6N0NTB0)
  L-aspartate + ATP = 4-phospho-L-aspartate + ADP [RHEA:23776]

Pathway: L-lysine biosynthesis via DAP pathway (amino-acid biosynthesis) in Metallosphaera tengchongensis.
